UMP biosynthesis via salvage pathway in Streptomyces roseus

Class: Pyrimidine metabolism. Proteins placed by automatic annotation (unreviewed entries).

Sub-pathway: UMP from uracil
Step 1 of 1: uracil phosphoribosyltransferase (EC 2.4.2.9). Genes: upp (ACS04_12490, A0A0J7AK64)
  UMP + diphosphate = 5-phospho-alpha-D-ribose 1-diphosphate + uracil [RHEA:13017]
